7,8-dihydroneopterin triphosphate biosynthesis in Pseudorhodoplanes sinuspersici

Class: Cofactor biosynthesis. Proteins placed by automatic annotation (unreviewed entries).

Sub-pathway: 7,8-dihydroneopterin triphosphate from GTP
Step 1 of 1: GTP cyclohydrolase I (EC 3.5.4.16). Genes: folE (CAK95_20800, A0A1W6ZVU9)
  GTP + H2O = 7,8-dihydroneopterin 3'-triphosphate + formate + H(+) [RHEA:17473]
